Organism: Aegilops tauschii
Source: MapMan bin assignment (PLAZA 5.0)

Genes assigned to this bin (4):
AET4Gv20114300, AET7Gv20502300, AET4Gv20288600, AET4Gv20885000

MapMan bin: Protein biosynthesis > aminoacyl-tRNA synthetase activities > alanine-tRNA ligase
Identifier: 17.2.1
Parent bin: Protein biosynthesis > aminoacyl-tRNA synthetase activities
